Lysine biosynthesis - Orrella marina
KEGG pathway boz00300
Organism: Orrella marina (Prokaryotes > Bacteria > Betaproteobacteria > Orrella)
Derived from the reference map by orthology, which does not show that the pathway is active here.
Class: Metabolism > Amino acid metabolism

## Lysine biosynthesis, succinyl-DAP pathway, aspartate => lysine (module M00016, complete in this genome)
1) L-Aspartate => 4-Phospho-L-aspartate. ATP + L-Aspartate <=> ADP + 4-Phospho-L-aspartate (R00480, EC 2.7.2.4). Catalysed by aspartate kinase: DBV39_07645.
2) 4-Phospho-L-aspartate => L-Aspartate 4-semialdehyde. L-Aspartate 4-semialdehyde + Orthophosphate + NADP+ <=> 4-Phospho-L-aspartate + NADPH + H+ (R02291, EC 1.2.1.11). Catalysed by aspartate-semialdehyde dehydrogenase: asd (DBV39_04520).
3) L-Aspartate 4-semialdehyde => (2S,4S)-4-Hydroxy-2,3,4,5-tetrahydrodipicolinate. L-Aspartate 4-semialdehyde + Pyruvate <=> (2S,4S)-4-Hydroxy-2,3,4,5-tetrahydrodipicolinate + H2O (R10147, EC 4.3.3.7). Catalysed by 4-hydroxy-tetrahydrodipicolinate synthase: DBV39_07785, DBV39_09410, DBV39_17660.
4) (2S,4S)-4-Hydroxy-2,3,4,5-tetrahydrodipicolinate => 2,3,4,5-Tetrahydrodipicolinate. 2,3,4,5-Tetrahydrodipicolinate + NAD+ + H2O <=> (2S,4S)-4-Hydroxy-2,3,4,5-tetrahydrodipicolinate + NADH + H+ (R04198, EC 1.17.1.8). Catalysed by 4-hydroxy-tetrahydrodipicolinate reductase: DBV39_11155. Alternatively: 2,3,4,5-Tetrahydrodipicolinate + NADP+ + H2O <=> (2S,4S)-4-Hydroxy-2,3,4,5-tetrahydrodipicolinate + NADPH + H+ (R04199, EC 1.17.1.8). Catalysed by 4-hydroxy-tetrahydrodipicolinate reductase: DBV39_11155.
5) 2,3,4,5-Tetrahydrodipicolinate => N-Succinyl-2-L-amino-6-oxoheptanedioate. Succinyl-CoA + 2,3,4,5-Tetrahydrodipicolinate + H2O <=> CoA + N-Succinyl-2-L-amino-6-oxoheptanedioate (R04365, EC 2.3.1.117). Catalysed by 2,3,4,5-tetrahydropyridine-2,6-dicarboxylate N-succinyltransferase: dapD (DBV39_06045).
6) N-Succinyl-2-L-amino-6-oxoheptanedioate <=> N-Succinyl-LL-2,6-diaminoheptanedioate. N-Succinyl-LL-2,6-diaminoheptanedioate + 2-Oxoglutarate <=> N-Succinyl-2-L-amino-6-oxoheptanedioate + L-Glutamate (R04475, EC 2.6.1.17). Catalysed by acetylornithine/N-succinyldiaminopimelate aminotransferase: DBV39_06225; N-succinyldiaminopimelate aminotransferase: DBV39_06040.
7) N-Succinyl-LL-2,6-diaminoheptanedioate => LL-2,6-Diaminoheptanedioate. N-Succinyl-LL-2,6-diaminoheptanedioate + H2O <=> Succinate + LL-2,6-Diaminoheptanedioate (R02734, EC 3.5.1.18). Catalysed by succinyl-diaminopimelate desuccinylase: DBV39_06050.
8) LL-2,6-Diaminoheptanedioate <=> meso-2,6-Diaminoheptanedioate (R02735, EC 5.1.1.7). Catalysed by diaminopimelate epimerase: DBV39_13550.
9) meso-2,6-Diaminoheptanedioate => L-Lysine. meso-2,6-Diaminoheptanedioate <=> L-Lysine + CO2 (R00451, EC 4.1.1.20). Catalysed by diaminopimelate decarboxylase: lysA (DBV39_13970).

## Further reactions
meso-2,6-Diaminoheptanedioate => UDP-N-acetylmuramoyl-L-alanyl-gamma-D-glutamyl-meso-2,6-diaminopimelate. ATP + UDP-N-acetylmuramoyl-L-alanyl-D-glutamate + meso-2,6-Diaminoheptanedioate <=> ADP + Orthophosphate + UDP-N-acetylmuramoyl-L-alanyl-gamma-D-glutamyl-meso-2,6-diaminopimelate (R02788, EC 6.3.2.13). Catalysed by MurE/MurF fusion protein: DBV39_11810.
UDP-N-acetylmuramoyl-L-alanyl-gamma-D-glutamyl-meso-2,6-diaminopimelate => UDP-N-acetylmuramoyl-L-alanyl-D-glutamyl-6-carboxy-L-lysyl-D-alanyl-D-alanine. ATP + UDP-N-acetylmuramoyl-L-alanyl-gamma-D-glutamyl-meso-2,6-diaminopimelate + D-Alanyl-D-alanine <=> ADP + Orthophosphate + UDP-N-acetylmuramoyl-L-alanyl-D-glutamyl-6-carboxy-L-lysyl-D-alanyl-D-alanine (R04617, EC 6.3.2.10). Catalysed by MurE/MurF fusion protein: DBV39_11810.
L-Homoserine <=> L-Aspartate 4-semialdehyde. L-Homoserine + NAD+ <=> L-Aspartate 4-semialdehyde + NADH + H+ (R01773, EC 1.1.1.3). Catalysed by homoserine dehydrogenase: DBV39_01520.
L-Homoserine <=> L-Aspartate 4-semialdehyde. L-Homoserine + NADP+ <=> L-Aspartate 4-semialdehyde + NADPH + H+ (R01775, EC 1.1.1.3). Catalysed by homoserine dehydrogenase: DBV39_01520.

## Modules complete in this genome
Lysine biosynthesis, succinyl-DAP pathway, aspartate => lysine (M00016)
